MapMan bin: DNA damage response > interstrand crosslink (ICL) repair
Species: Sequoiadendron giganteum
Database: MapMan bin assignment (PLAZA 5.0)
Identifier: 14.8
Parent bin: DNA damage response
Child terms with annotated genes: DNA damage response > interstrand crosslink (ICL) repair > repair factor (SNM) (1); DNA damage response > interstrand crosslink (ICL) repair > dsDNA helicase (FANCJ) (1)

DNA damage response > interstrand crosslink (ICL) repair > repair factor (SNM) (1):
SEGI_40063

DNA damage response > interstrand crosslink (ICL) repair > dsDNA helicase (FANCJ) (1):
SEGI_30799
